Organism: Spirodela polyrhiza
Source: MapMan bin assignment (PLAZA 5.0)

Genes assigned to this bin (4):
Spipo17G0032500, Spipo1G0057000, Spipo3G0023000, Spipo29G0004700

MapMan bin: Cell cycle organisation > cell cycle control > cyclin-dependent regulation > cyclin activities > cyclin (CYCB)
Identifier: 13.1.1.1.2
Parent bin: Cell cycle organisation > cell cycle control > cyclin-dependent regulation > cyclin activities
